Phagosome in Lachancea fermentati
Subsystem of ecModel (Yeast-Species-GEMs, ec_Lachancea_fermentati_GEM), a genome-scale metabolic model of Lachancea fermentati. It holds 18 reactions and 17 genes.

reaction | equation | compartment | EC | gene rule | PMID
r_1085: V-ATPase, Golgi | ATP [cytoplasm] + H+ [cytoplasm] + H2O [cytoplasm] -> ADP [cytoplasm] + 2 H+ [Golgi] + phosphate [cytoplasm] | several | 3.1.-.-, 3.6.3.14 | VMA2 and VMA1 and VMA3 and VMA8 and VMA7 and VMA16 and VMA10 and VMA5 and VMA6 and STV1 and VMA4 and VMA11 and VMA13 | -
r_1086: V-ATPase, vacuole | ATP [cytoplasm] + H+ [cytoplasm] + H2O [cytoplasm] -> ADP [cytoplasm] + 2 H+ [vacuole] + phosphate [cytoplasm] | several | 3.1.-.-, 3.6.3.14 | VMA2 and VMA1 and VMA3 and VMA8 and VMA7 and VMA16 and VMA10 and VMA5 and VMA6 and VPH1 and VMA4 and VMA11 and VMA13 | -
r_2852No1: phosphatidylinositol 3-kinase (1-16:0, 2-16:1), vacuolar membrane (No1) | 1-phosphatidyl-1D-myo-inositol (1-16:0, 2-16:1) [vacuolar membrane] + ATP [vacuolar membrane] + 0.00035088 prot_A0A1G4MIP2 [cytoplasm] + 0.00035088 prot_A0A1G4MJR0 [cytoplasm] -> H+ [vacuolar membrane] + ADP [vacuolar membrane] + 1-phosphatidyl-1D-myo-inositol 3-phosphate (1-16:0, 2-16:1) [vacuolar membrane] | several | - | VPS15 and VPS34 | -
r_2876: PI 3-P 5-kinase (1-16:0, 2-16:1), vacuolar membrane | ATP + 1-phosphatidyl-1D-myo-inositol 3-phosphate (1-16:0, 2-16:1) -> H+ + ADP + 1-phosphatidyl-1D-myo-inositol 3,5-bisphosphate (1-16:0, 2-16:1) | vacuolar membrane | 2.7.1.150 | FAB1 | -
r_2853No1: phosphatidylinositol 3-kinase (1-16:1, 2-16:1), vacuolar membrane (No1) | ATP [vacuolar membrane] + 1-phosphatidyl-1D-myo-inositol (1-16:1, 2-16:1) [vacuolar membrane] + 0.00035088 prot_A0A1G4MIP2 [cytoplasm] + 0.00035088 prot_A0A1G4MJR0 [cytoplasm] -> H+ [vacuolar membrane] + ADP [vacuolar membrane] + 1-phosphatidyl-1D-myo-inositol 3-phosphate (1-16:1, 2-16:1) [vacuolar membrane] | several | - | VPS15 and VPS34 | -
r_2877: PI 3-P 5-kinase (1-16:1, 2-16:1), vacuolar membrane | ATP + 1-phosphatidyl-1D-myo-inositol 3-phosphate (1-16:1, 2-16:1) -> H+ + ADP + 1-phosphatidyl-1D-myo-inositol 3,5-bisphosphate (1-16:1, 2-16:1) | vacuolar membrane | 2.7.1.150 | FAB1 | -
r_2854No1: phosphatidylinositol 3-kinase (1-18:0, 2-16:1), vacuolar membrane (No1) | ATP [vacuolar membrane] + 1-phosphatidyl-1D-myo-inositol (1-18:0, 2-16:1) [vacuolar membrane] + 0.00035088 prot_A0A1G4MIP2 [cytoplasm] + 0.00035088 prot_A0A1G4MJR0 [cytoplasm] -> H+ [vacuolar membrane] + ADP [vacuolar membrane] + 1-phosphatidyl-1D-myo-inositol 3-phosphate (1-18:0, 2-16:1) [vacuolar membrane] | several | - | VPS15 and VPS34 | -
r_2878: PI 3-P 5-kinase (1-18:0, 2-16:1), vacuolar membrane | ATP + 1-phosphatidyl-1D-myo-inositol 3-phosphate (1-18:0, 2-16:1) -> H+ + ADP + 1-phosphatidyl-1D-myo-inositol 3,5-bisphosphate (1-18:0, 2-16:1) | vacuolar membrane | 2.7.1.150 | FAB1 | -
r_2855No1: phosphatidylinositol 3-kinase (1-18:1, 2-16:1), vacuolar membrane (No1) | ATP [vacuolar membrane] + 1-phosphatidyl-1D-myo-inositol (1-18:1, 2-16:1) [vacuolar membrane] + 0.00035088 prot_A0A1G4MIP2 [cytoplasm] + 0.00035088 prot_A0A1G4MJR0 [cytoplasm] -> H+ [vacuolar membrane] + ADP [vacuolar membrane] + 1-phosphatidyl-1D-myo-inositol 3-phosphate (1-18:1, 2-16:1) [vacuolar membrane] | several | - | VPS15 and VPS34 | -
r_2879: PI 3-P 5-kinase (1-18:1, 2-16:1), vacuolar membrane | ATP + 1-phosphatidyl-1D-myo-inositol 3-phosphate (1-18:1, 2-16:1) -> H+ + ADP + 1-phosphatidyl-1D-myo-inositol 3,5-bisphosphate (1-18:1, 2-16:1) | vacuolar membrane | 2.7.1.150 | FAB1 | -
r_2856No1: phosphatidylinositol 3-kinase (1-16:0, 2-18:1), vacuolar membrane (No1) | ATP [vacuolar membrane] + 1-phosphatidyl-1D-myo-inositol (1-16:0, 2-18:1) [vacuolar membrane] + 0.00035088 prot_A0A1G4MIP2 [cytoplasm] + 0.00035088 prot_A0A1G4MJR0 [cytoplasm] -> H+ [vacuolar membrane] + ADP [vacuolar membrane] + 1-phosphatidyl-1D-myo-inositol 3-phosphate (1-16:0, 2-18:1) [vacuolar membrane] | several | - | VPS15 and VPS34 | -
r_2880: PI 3-P 5-kinase (1-16:0, 2-18:1), vacuolar membrane | ATP + 1-phosphatidyl-1D-myo-inositol 3-phosphate (1-16:0, 2-18:1) -> H+ + ADP + 1-phosphatidyl-1D-myo-inositol 3,5-bisphosphate (1-16:0, 2-18:1) | vacuolar membrane | 2.7.1.150 | FAB1 | -
r_2857No1: phosphatidylinositol 3-kinase (1-16:1, 2-18:1), vacuolar membrane (No1) | ATP [vacuolar membrane] + 1-phosphatidyl-1D-myo-inositol (1-16:1, 2-18:1) [vacuolar membrane] + 0.00035088 prot_A0A1G4MIP2 [cytoplasm] + 0.00035088 prot_A0A1G4MJR0 [cytoplasm] -> H+ [vacuolar membrane] + ADP [vacuolar membrane] + 1-phosphatidyl-1D-myo-inositol 3-phosphate (1-16:1, 2-18:1) [vacuolar membrane] | several | - | VPS15 and VPS34 | -
r_2881: PI 3-P 5-kinase (1-16:1, 2-18:1), vacuolar membrane | ATP + 1-phosphatidyl-1D-myo-inositol 3-phosphate (1-16:1, 2-18:1) -> H+ + ADP + 1-phosphatidyl-1D-myo-inositol 3,5-bisphosphate (1-16:1, 2-18:1) | vacuolar membrane | 2.7.1.150 | FAB1 | -
r_2858No1: phosphatidylinositol 3-kinase (1-18:0, 2-18:1), vacuolar membrane (No1) | ATP [vacuolar membrane] + 1-phosphatidyl-1D-myo-inositol (1-18:0, 2-18:1) [vacuolar membrane] + 0.00035088 prot_A0A1G4MIP2 [cytoplasm] + 0.00035088 prot_A0A1G4MJR0 [cytoplasm] -> H+ [vacuolar membrane] + ADP [vacuolar membrane] + 1-phosphatidyl-1D-myo-inositol 3-phosphate (1-18:0, 2-18:1) [vacuolar membrane] | several | - | VPS15 and VPS34 | -
r_2882: PI 3-P 5-kinase (1-18:0, 2-18:1), vacuolar membrane | ATP + 1-phosphatidyl-1D-myo-inositol 3-phosphate (1-18:0, 2-18:1) -> H+ + ADP + 1-phosphatidyl-1D-myo-inositol 3,5-bisphosphate (1-18:0, 2-18:1) | vacuolar membrane | 2.7.1.150 | FAB1 | -
r_2859No1: phosphatidylinositol 3-kinase (1-18:1, 2-18:1), vacuolar membrane (No1) | ATP [vacuolar membrane] + 1-phosphatidyl-1D-myo-inositol (1-18:1, 2-18:1) [vacuolar membrane] + 0.00035088 prot_A0A1G4MIP2 [cytoplasm] + 0.00035088 prot_A0A1G4MJR0 [cytoplasm] -> H+ [vacuolar membrane] + ADP [vacuolar membrane] + 1-phosphatidyl-1D-myo-inositol 3-phosphate (1-18:1, 2-18:1) [vacuolar membrane] | several | - | VPS15 and VPS34 | -
r_2883: PI 3-P 5-kinase (1-18:1, 2-18:1), vacuolar membrane | ATP + 1-phosphatidyl-1D-myo-inositol 3-phosphate (1-18:1, 2-18:1) -> H+ + ADP + 1-phosphatidyl-1D-myo-inositol 3,5-bisphosphate (1-18:1, 2-18:1) | vacuolar membrane | 2.7.1.150 | FAB1 | -

Genes: FAB1, VMA2, VMA1, VMA3, VMA8, VMA7, VMA16, VMA10, VMA5, VMA6, STV1, VMA4, VMA11, VMA13, VPH1, VPS15, VPS34